3',5'-cyclic AMP degradation in Ictidomys tridecemlineatus

Class: Purine metabolism. Proteins placed by automatic annotation (unreviewed entries).

Sub-pathway: AMP from 3',5'-cyclic AMP
Step 1 of 1: 3',5'-cyclic-AMP phosphodiesterase (EC 3.1.4.53). Genes: Pde4c (I3LWE1), Pde8b (I3LYN3), Pde4d (I3MY04), Pde4b (I3N6K4), Pde4a (I3ND36)
  3',5'-cyclic AMP + H2O = AMP + H(+) [RHEA:25277]

Not placed at a step:
Other members. Genes: Pde8a (I3MNT5), Pde8b (A0A287CY32)
